One subsystem of EMBL GEMs Brachybacterium nesterenkovii CIP104813, a genome-scale metabolic model of Brachybacterium nesterenkovii CIP104813: 5 reactions and 1 gene.
The model file names no subsystems; reactions are grouped by the subsystem or pathway that their identifiers have in BiGG, VMH, KEGG or MetaCyc, so a group may be only a fragment of its pathway.

- ATP + 9 CoA + 7 FAD + 8 H2O + 8 NAD+ + Octadecenoate (n-C18:1) -> 9 Acetyl-CoA + AMP + 7 FADH2 + 8 H+ + 8 NADH + Diphosphate in the cytosol. FAO10, no gene assigned.
- ATP + 9 CoA + 8 FAD + 8 H2O + 8 NAD+ + Octadecanoate (n-C18:0) -> 9 Acetyl-CoA + AMP + 8 FADH2 + 8 H+ + 8 NADH + Diphosphate in the cytosol. Fatty acid oxidation (octadecanoate), no gene assigned.
- Dodecanoate (n-C12:0) + 3 H+ + Malonyl-CoA + 2 NADPH -> CO2 + CoA + H2O + 2 NADP+ + Tetradecanoate (n-C14:0) in the cytosol. Fatty acid synthase  n C140 (EC 2.3.1.85), encoded by WP_087101919.1.
- ATP + 7 CoA + 6 FAD + 6 H2O + 6 NAD+ + Tetradecanoate (n-C14:0) -> 7 Acetyl-CoA + AMP + 6 FADH2 + 6 H+ + 6 NADH + Diphosphate in the cytosol. Fatty acid oxidation (tetradecanoate), no gene assigned.
- H2O + Phosphatidylethanolamine (dihexadecanoyl, n-C16:0) -> 2-Acyl-sn-glycero-3-phosphoethanolamine (n-C16:0) + H+ + Hexadecanoate (n-C16:0) in the cytosol. PLIPA1E160 (EC 3.1.1.32), no gene assigned.

Subsystem: Fatty Acid Metabolism